# Selenocompound metabolism - Callithrix jacchus (white-tufted-ear marmoset)
KEGG pathway cjc00450
Organism: Callithrix jacchus (white-tufted-ear marmoset) (Eukaryotes > Animals > Mammals > Primates)
Projected from a reference pathway through KEGG orthologs, so not all of it need apply to this organism.
Class: Metabolism > Metabolism of other amino acids

Reactions:
* L-Selenocysteine => L-Alanine + Hydrogen selenide. L-Selenocysteine + Reduced acceptor <=> Hydrogen selenide + L-Alanine + Acceptor (R03599, EC 4.4.1.16). Catalysed by selenocysteine lyase: SCLY (100414045).
* Hydrogen selenide => Selenophosphoric acid. ATP + Hydrogen selenide + H2O <=> AMP + Selenophosphoric acid + Orthophosphate (R03595, EC 2.7.9.3). Catalysed by selenide, water dikinase: SEPHS1 (100399085), 100408718, SEPHS2 (100408815), 103794251.
* O-Phosphoseryl-tRNA(Sec) + Selenophosphoric acid => L-Selenocysteinyl-tRNA(Sec). O-Phosphoseryl-tRNA(Sec) + Selenophosphoric acid + H2O <=> L-Selenocysteinyl-tRNA(Sec) + 2 Orthophosphate (R08224, EC 2.9.1.2). Catalysed by O-phospho-L-seryl-tRNASec:L-selenocysteinyl-tRNA synthase: SEPSECS (100409581).
* Dimethyl selenide <=> Trimethylselenonium. S-Adenosyl-L-methionine + Dimethyl selenide <=> S-Adenosyl-L-homocysteine + Trimethylselenonium (R09370, EC 2.1.1.96). Catalysed by methyltransferase: INMT (100387750).
* Selenate => Adenylyl selenate. ATP + Selenate <=> Diphosphate + Adenylyl selenate (R04929, EC 2.7.7.4). Catalysed by 3'-phosphoadenosine 5'-phosphosulfate synthase: PAPSS2 (100392480), PAPSS1 (100401467).
* Se-Methyl-L-selenocysteine => Methaneselenol. Se-Methyl-L-selenocysteine + H2O <=> Pyruvate + Ammonia + Methaneselenol (R09366, EC 4.4.1.1, 4.4.1.13). Catalysed by kynurenine---oxoglutarate transaminase / cysteine-S-conjugate beta-lyase / glutamine---phenylpyruvate transaminase: KYAT1 (100390682), KYAT3 (100392205); cystathionine gamma-lyase: CTH (100401519).
* Se-Methyl-L-selenocysteine => Methylselenopyruvate. Se-Methyl-L-selenocysteine + 4-Methylthio-2-oxobutanoic acid <=> Methylselenopyruvate + L-Methionine (R09373, EC 2.6.1.-). Catalysed by kynurenine---oxoglutarate transaminase / cysteine-S-conjugate beta-lyase / glutamine---phenylpyruvate transaminase: KYAT1, KYAT3.
* L-Selenocystathionine => Selenohomocysteine. L-Selenocystathionine + H2O <=> Selenohomocysteine + Ammonia + Pyruvate (R04941, EC 4.4.1.13). Catalysed by kynurenine---oxoglutarate transaminase / cysteine-S-conjugate beta-lyase / glutamine---phenylpyruvate transaminase: KYAT1, KYAT3.
* Selenohomocysteine => L-Selenomethionine. Selenohomocysteine + 5-Methyltetrahydropteroyltri-L-glutamate <=> L-Selenomethionine + Tetrahydropteroyltri-L-glutamate (R09365, EC 2.1.1.13). Catalysed by 5-methyltetrahydrofolate--homocysteine methyltransferase: MTR (100407279).
* L-Selenomethionine => Methaneselenol. L-Selenomethionine + H2O <=> Methaneselenol + Ammonia + 2-Oxobutanoate (R04770, EC 4.4.1.1). Catalysed by cystathionine gamma-lyase: CTH.
* L-Selenomethionine => Selenomethionyl-tRNA(Met). ATP + L-Selenomethionine + tRNA(Met) <=> AMP + Diphosphate + Selenomethionyl-tRNA(Met) (R04773, EC 6.1.1.10). Catalysed by methionyl-tRNA synthetase: MARS1 (100385002), MARS2 (100386407).
* Selenite => Hydrogen selenide. Hydrogen selenide + 3 NADP+ + 3 H2O <=> Selenite + 3 NADPH + 5 H+ (R03596, EC 1.8.1.9). Catalysed by thioredoxin reductase (NADPH): TXNRD3 (100388762), TXNRD1 (100401029), TXNRD2 (100413738).
* L-Seryl-tRNA(Sec) => O-Phosphoseryl-tRNA(Sec). L-Seryl-tRNA(Sec) + ATP <=> O-Phosphoseryl-tRNA(Sec) + ADP (R08223, EC 2.7.1.164). Catalysed by O-phosphoseryl-tRNA(Sec) kinase: PSTK (100395731).
* Methylselenic acid => Methaneselenol. 2 NADPH + 2 H+ + Methylselenic acid <=> 2 NADP+ + 2 H2O + Methaneselenol (R09372, EC 1.8.1.9). Catalysed by thioredoxin reductase (NADPH): TXNRD3, TXNRD1, TXNRD2.
